One subsystem of AGORA2 Hafnia alvei HUMV 5920, a genome-scale metabolic model of Hafnia alvei HUMV 5920, version 2.01: 190 reactions and 29 genes (part 1 of 2).
Reactions are grouped by the subsystem they have in other AGORA2 strains.

reaction | equation | compartment | EC | gene rule | PMID
14-methyl-hexa-decanoyl-ACP[acyl-carrier-protein] transferase | 14-methyl-hexa-decanoyl-ACP + Coenzyme A <-> acyl carrier protein + fa12coa,Anteiso-C17:0 CoA Anteisoheptadecanoyl-CoA | cytoplasm | 2.3.1.180 | Hafnia_alvei_HUMV_5920__.RAST.CDS.185 or Hafnia_alvei_HUMV_5920__.RAST.CDS.3031 | -
2-methylbutanoyl-CoA[acyl-carrier-protein] transferase | 2-methylbutanoyl-CoA(4-) + acyl carrier protein <-> 2-methylbutanoyl-ACP,2-methylbutyryl-ACP + Coenzyme A | cytoplasm | 2.3.1.180 | Hafnia_alvei_HUMV_5920__.RAST.CDS.3031 or Hafnia_alvei_HUMV_5920__.RAST.CDS.185 | -
12-methyl-tetra-decanoyl-ACP[acyl-carrier-protein] transferase | 12-methyl-tetra-decanoyl-ACP + Coenzyme A <-> acyl carrier protein + fa4coa,Anteiso-C15:0 CoA Anteisopentadecanoyl-CoA | cytoplasm | 2.3.1.180 | Hafnia_alvei_HUMV_5920__.RAST.CDS.185 or Hafnia_alvei_HUMV_5920__.RAST.CDS.3031 | -
2-methylpropionyl-CoA[acyl-carrier-protein] transferase | acyl carrier protein + isobutyryl-CoA(4-) <-> 2-methylpropionyl-ACP,isobutyryl-ACP + Coenzyme A | cytoplasm | 2.3.1.180 | Hafnia_alvei_HUMV_5920__.RAST.CDS.185 or Hafnia_alvei_HUMV_5920__.RAST.CDS.3031 | -
14-methyl-pentadecanoyl-ACP[acyl-carrier-protein] transferase | 14-methyl-pentadecanoyl-ACP + Coenzyme A <-> acyl carrier protein + fa6coa,Iso-C16:0 CoA Isohexadecanoyl-CoA | cytoplasm | 2.3.1.180 | Hafnia_alvei_HUMV_5920__.RAST.CDS.3031 or Hafnia_alvei_HUMV_5920__.RAST.CDS.185 | -
15-methyl-hexa-decanoyl-ACP[acyl-carrier-protein] transferase | 15-methyl-hexa-decanoyl-ACP + Coenzyme A <-> acyl carrier protein + fa11coa, Iso-C17:0 CoA Isoheptadecanoyl-CoA | cytoplasm | 2.3.1.180 | Hafnia_alvei_HUMV_5920__.RAST.CDS.3031 or Hafnia_alvei_HUMV_5920__.RAST.CDS.185 | -
13-methyl-tetra-decanoyl-ACP[acyl-carrier-protein] transferase | 13-methyl-tetra-decanoyl-ACP + Coenzyme A <-> acyl carrier protein + fa3coa,Iso-C15:0 CoA Isopentadecanoyl-CoA | cytoplasm | 2.3.1.180 | Hafnia_alvei_HUMV_5920__.RAST.CDS.3031 or Hafnia_alvei_HUMV_5920__.RAST.CDS.185 | -
12-methyl-tridecanoyl-ACP[acyl-carrier-protein] transferase | 12-methyl-tridecanoyl-ACP + Coenzyme A <-> acyl carrier protein + fa1coa,Iso-C14:0 CoA Isotetradecanoyl-CoA | cytoplasm | 2.3.1.180 | Hafnia_alvei_HUMV_5920__.RAST.CDS.185 or Hafnia_alvei_HUMV_5920__.RAST.CDS.3031 | -
3-methylbutanoyl-CoA[acyl-carrier-protein] transferase | acyl carrier protein + Isovaleryl-CoA <-> 3-methylbutanoyl-ACP,isovaleryl-ACP + Coenzyme A | cytoplasm | 2.3.1.180 | Hafnia_alvei_HUMV_5920__.RAST.CDS.185 or Hafnia_alvei_HUMV_5920__.RAST.CDS.3031 | -
hexadecanoyl-ACP[acyl-carrier-protein] transferase | Coenzyme A + Palmitoyl-ACP (n-C16:0ACP) <-> acyl carrier protein + Palmitoyl-CoA (n-C16:0CoA) | cytoplasm | 2.3.1.180 | Hafnia_alvei_HUMV_5920__.RAST.CDS.185 or Hafnia_alvei_HUMV_5920__.RAST.CDS.3031 | -
stearyl-ACP[acyl-carrier-protein] transferase | Coenzyme A + Octadecanoyl-ACP (n-C18:0ACP) <-> acyl carrier protein + Stearoyl-CoA (n-C18:0CoA) | cytoplasm | 2.3.1.180 | Hafnia_alvei_HUMV_5920__.RAST.CDS.3031 or Hafnia_alvei_HUMV_5920__.RAST.CDS.185 | -
tetradecanoyl-ACP[acyl-carrier-protein] transferase | Coenzyme A + Myristoyl-ACP (n-C14:0ACP) <-> acyl carrier protein + Tetradecanoyl-CoA (n-C14:0CoA) | cytoplasm | 2.3.1.180 | Hafnia_alvei_HUMV_5920__.RAST.CDS.3031 or Hafnia_alvei_HUMV_5920__.RAST.CDS.185 | -
myristoyl-1-acylglycerol-3-phosphate O-acyltransferase | 1-tetradecanoyl-sn-glycerol 3-phosphate + Tetradecanoyl-CoA (n-C14:0CoA) -> Coenzyme A + 1,2-ditetradecanoyl-sn-glycerol 3-phosphate | cytoplasm | 2.3.1.51 | Hafnia_alvei_HUMV_5920__.RAST.CDS.1066 | -
CDP-diacylglycerol synthetase (n-C14:0) | CTP + proton + 1,2-ditetradecanoyl-sn-glycerol 3-phosphate -> CDP-1,2-ditetradecanoylglycerol + Diphosphate | cytoplasm | 2.7.7.41 | Hafnia_alvei_HUMV_5920__.RAST.CDS.2280 | -
CDP-Diacylglycerol pyrophostatase (n-C14:0) | CDP-1,2-ditetradecanoylglycerol + Water -> CMP + 2 proton + 1,2-ditetradecanoyl-sn-glycerol 3-phosphate | cytoplasm | 3.6.1.26 | Hafnia_alvei_HUMV_5920__.RAST.CDS.1552 or Hafnia_alvei_HUMV_5920__.RAST.CDS.2500 | -
Phosphatidylglycerol synthase (n-C14:0) | CDP-1,2-ditetradecanoylglycerol + Glycerol 3-phosphate -> CMP + proton + Phosphatidylglycerophosphate (ditetradecanoyl, n-C14:0) | cytoplasm | 2.7.8.5 | Hafnia_alvei_HUMV_5920__.RAST.CDS.4009 | -
phosphatidylglycerol phosphate phosphatase (n-C14:0) | Water + Phosphatidylglycerophosphate (ditetradecanoyl, n-C14:0) -> Phosphatidylglycerol (ditetradecanoyl, n-C14:0) + hydrogenphosphate | cytoplasm | 3.1.3.27 | Hafnia_alvei_HUMV_5920__.RAST.CDS.2422 or Hafnia_alvei_HUMV_5920__.RAST.CDS.3043 | -
myristoyl-cardiolipin synthase | 2 Phosphatidylglycerol (ditetradecanoyl, n-C14:0) <-> cardiolipin (tetratetradecanoyl, n-C14:0) + Glycerol | cytoplasm | 2.7.8.- | Hafnia_alvei_HUMV_5920__.RAST.CDS.3191 or Hafnia_alvei_HUMV_5920__.RAST.CDS.2668 | -
palmitoyl-cardiolipin synthase | 2 Phosphatidylglycerol (dihexadecanoyl, n-C16:0) <-> cardiolipin (tetrahexadecanoyl, n-C16:0) + Glycerol | cytoplasm | 2.7.8.- | Hafnia_alvei_HUMV_5920__.RAST.CDS.2668 or Hafnia_alvei_HUMV_5920__.RAST.CDS.3191 | -
stearoyl-cardiolipin synthase | 2 Phosphatidylglycerol (dioctadecanoyl, n-C18:0) <-> cardiolipin (tetraoctadecanoyl, n-C18:0) + Glycerol | cytoplasm | 2.7.8.- | Hafnia_alvei_HUMV_5920__.RAST.CDS.2668 or Hafnia_alvei_HUMV_5920__.RAST.CDS.3191 | -
anteisopentadecanoyl-cardiolipin synthase | 2 Phosphatidylglycerol (12-methyl-tetradecanoyl, anteiso-C15) <-> cardiolipin (12-methyl-tetradecanoyl, anteiso-C15) + Glycerol | cytoplasm | 2.7.8.- | Hafnia_alvei_HUMV_5920__.RAST.CDS.3191 or Hafnia_alvei_HUMV_5920__.RAST.CDS.2668 | -
anteisoheptadecanoyl-cardiolipin synthase | 2 Phosphatidylglycerol (14-methyl-hexadecanoyl, anteiso-C17) <-> cardiolipin (14-methyl-hexadecanoyl, anteiso-C17) + Glycerol | cytoplasm | 2.7.8.- | Hafnia_alvei_HUMV_5920__.RAST.CDS.2668 or Hafnia_alvei_HUMV_5920__.RAST.CDS.3191 | -
isotetradecanoyl-cardiolipin synthase | 2 Phosphatidylglycerol (12-methyltridecanoyl, iso-C14) <-> cardiolipin (12-methyl-tridecanoyl, iso-C14) + Glycerol | cytoplasm | 2.7.8.- | Hafnia_alvei_HUMV_5920__.RAST.CDS.2668 or Hafnia_alvei_HUMV_5920__.RAST.CDS.3191 | -
isopentadecanoyl-cardiolipin synthase | 2 Phosphatidylglycerol (13-methyltetradecanoyl, iso-C15) <-> cardiolipin (13-methyl-tetradecanoyl, iso-C15) + Glycerol | cytoplasm | 2.7.8.- | Hafnia_alvei_HUMV_5920__.RAST.CDS.2668 or Hafnia_alvei_HUMV_5920__.RAST.CDS.3191 | -
isohexadecanoyl-cardiolipin synthase | 2 Phosphatidylglycerol (14-methylpentadecanoyl, iso-C16) <-> cardiolipin (14-methyl-pentadecanoyl, iso-C16) + Glycerol | cytoplasm | 2.7.8.- | Hafnia_alvei_HUMV_5920__.RAST.CDS.3191 or Hafnia_alvei_HUMV_5920__.RAST.CDS.2668 | -
isoheptadecanoyl-cardiolipin synthase | 2 Phosphatidylglycerol (15-methyl-hexadecanoyl, iso-C17) <-> cardiolipin (15-methyl-hexadecanoyl, iso-C17) + Glycerol | cytoplasm | 2.7.8.- | Hafnia_alvei_HUMV_5920__.RAST.CDS.2668 or Hafnia_alvei_HUMV_5920__.RAST.CDS.3191 | -
Glycerol dehydrogenase | Glycerol + Nicotinamide adenine dinucleotide -> glycerone + proton + Nicotinamide adenine dinucleotide - reduced | cytoplasm | 1.1.1.6 | Hafnia_alvei_HUMV_5920__.RAST.CDS.962 or Hafnia_alvei_HUMV_5920__.RAST.CDS.3016 | -
Glycerol Kinase | ATP + Glycerol -> ADP + Glycerol 3-phosphate + proton | cytoplasm | 2.7.1.30 | Hafnia_alvei_HUMV_5920__.RAST.CDS.1257 | -
glycerol-3-phosphate acyltransferase (C12:0) | Dodecanoyl-ACP (n-C12:0ACP) + Glycerol 3-phosphate -> 1-acyl-sn-glycerol 3-phosphate(2-) + acyl carrier protein | cytoplasm | 2.3.1.15 | Hafnia_alvei_HUMV_5920__.RAST.CDS.1046 or (Hafnia_alvei_HUMV_5920__.RAST.CDS.799 and Hafnia_alvei_HUMV_5920__.RAST.CDS.3029) | -
1-tetradecanoyl-sn-glycerol 3-phosphate O-acyltransferase (n-C12:0) | 1-acyl-sn-glycerol 3-phosphate(2-) + Dodecanoyl-ACP (n-C12:0ACP) -> acyl carrier protein + 1,2-didodecanoyl-sn-glycerol 3-phosphate | cytoplasm | 2.3.1.51 | Hafnia_alvei_HUMV_5920__.RAST.CDS.1066 | -
CDP-diacylglycerol synthetase (n-C12:0) | CTP + proton + 1,2-didodecanoyl-sn-glycerol 3-phosphate -> CDP-1,2-didodecanoylglycerol + Diphosphate | cytoplasm | 2.7.7.41 | Hafnia_alvei_HUMV_5920__.RAST.CDS.2280 | -
CDP-Diacylglycerol pyrophostatase (n-C12:0) | CDP-1,2-didodecanoylglycerol + Water -> CMP + 2 proton + 1,2-didodecanoyl-sn-glycerol 3-phosphate | cytoplasm | 3.6.1.26 | Hafnia_alvei_HUMV_5920__.RAST.CDS.1552 or Hafnia_alvei_HUMV_5920__.RAST.CDS.2500 | -
Phosphatidylglycerol synthase (n-C12:0) | CDP-1,2-didodecanoylglycerol + Glycerol 3-phosphate -> CMP + proton + Phosphatidylglycerophosphate (didodecanoyl, n-C12:0) | cytoplasm | 2.7.8.5 | Hafnia_alvei_HUMV_5920__.RAST.CDS.4009 | -
phosphatidylglycerol phosphate phosphatase (n-C14:0) | Water + Phosphatidylglycerophosphate (didodecanoyl, n-C12:0) -> Phosphatidylglycerol (didodecanoyl, n-C12:0) + hydrogenphosphate | cytoplasm | 3.1.3.27 | Hafnia_alvei_HUMV_5920__.RAST.CDS.2422 or Hafnia_alvei_HUMV_5920__.RAST.CDS.3043 | -
Phosphatidylserine syntase (n-C12:0) | CDP-1,2-didodecanoylglycerol + L-serine -> CMP + proton + phosphatidylserine (didodecanoyl, n-C12:0) | cytoplasm | 2.7.8.8 | Hafnia_alvei_HUMV_5920__.RAST.CDS.2074 | -
Phosphatidylserine decarboxylase (n-C12:0) | proton + phosphatidylserine (didodecanoyl, n-C12:0) -> Carbon dioxide + phosphatidylethanolamine (didodecanoyl, n-C12:0) | cytoplasm | 4.1.1.65 | Hafnia_alvei_HUMV_5920__.RAST.CDS.930 | -
Lysophospholipase L1 (2-acylglycerophosphotidate, n-C12:0) | 1-acyl-sn-glycerol 3-phosphate(2-) + Water -> laurate + Glycerol 3-phosphate + proton | cytoplasm | 3.1.1.5 | Hafnia_alvei_HUMV_5920__.RAST.CDS.1584 | -
glycerol-3-phosphate acyltransferase (C14:0) | Glycerol 3-phosphate + Myristoyl-ACP (n-C14:0ACP) -> 1-tetradecanoyl-sn-glycerol 3-phosphate + acyl carrier protein | cytoplasm | 2.3.1.15 | Hafnia_alvei_HUMV_5920__.RAST.CDS.1046 or (Hafnia_alvei_HUMV_5920__.RAST.CDS.799 and Hafnia_alvei_HUMV_5920__.RAST.CDS.3029) | -
1-tetradecanoyl-sn-glycerol 3-phosphate O-acyltransferase (n-C14:0) | 1-tetradecanoyl-sn-glycerol 3-phosphate + Myristoyl-ACP (n-C14:0ACP) -> acyl carrier protein + 1,2-ditetradecanoyl-sn-glycerol 3-phosphate | cytoplasm | 2.3.1.51 | Hafnia_alvei_HUMV_5920__.RAST.CDS.1066 | -
Lysophospholipase L1 (2-acylglycerophosphotidate, n-C14:0) | 1-tetradecanoyl-sn-glycerol 3-phosphate + Water -> Glycerol 3-phosphate + proton + tetradecanoate (n-C14:0) | cytoplasm | 3.1.1.5 | Hafnia_alvei_HUMV_5920__.RAST.CDS.1584 | -
glycerol-3-phosphate acyltransferase (C14:1) | Glycerol 3-phosphate + cis-tetradec-7-enoyl-[acyl-carrier protein] (n-C14:1) -> 1-tetradec-7-enoyl-sn-glycerol 3-phosphate + acyl carrier protein | cytoplasm | 2.3.1.15 | Hafnia_alvei_HUMV_5920__.RAST.CDS.1046 or (Hafnia_alvei_HUMV_5920__.RAST.CDS.799 and Hafnia_alvei_HUMV_5920__.RAST.CDS.3029) | -
1-tetradec-7-enoyl-sn-glycerol 3-phosphate O-acyltransferase (n-C14:1) | 1-tetradec-7-enoyl-sn-glycerol 3-phosphate + cis-tetradec-7-enoyl-[acyl-carrier protein] (n-C14:1) -> acyl carrier protein + 1,2-ditetradec-7-enoyl-sn-glycerol 3-phosphate | cytoplasm | 2.3.1.51 | Hafnia_alvei_HUMV_5920__.RAST.CDS.1066 | -
CDP-diacylglycerol synthetase (n-C14:1) | CTP + proton + 1,2-ditetradec-7-enoyl-sn-glycerol 3-phosphate -> CDP-1,2-ditetradec-7-enoylglycerol + Diphosphate | cytoplasm | 2.7.7.41 | Hafnia_alvei_HUMV_5920__.RAST.CDS.2280 | -
CDP-Diacylglycerol pyrophostatase (n-C14:1) | CDP-1,2-ditetradec-7-enoylglycerol + Water -> CMP + 2 proton + 1,2-ditetradec-7-enoyl-sn-glycerol 3-phosphate | cytoplasm | 3.6.1.26 | Hafnia_alvei_HUMV_5920__.RAST.CDS.2500 or Hafnia_alvei_HUMV_5920__.RAST.CDS.1552 | -
Phosphatidylglycerol synthase (n-C14:1) | CDP-1,2-ditetradec-7-enoylglycerol + Glycerol 3-phosphate -> CMP + proton + Phosphatidylglycerophosphate (ditetradec-7-enoyl, n-C14:1) | cytoplasm | 2.7.8.5 | Hafnia_alvei_HUMV_5920__.RAST.CDS.4009 | -
phosphatidylglycerol phosphate phosphatase (n-C14:1) | Water + Phosphatidylglycerophosphate (ditetradec-7-enoyl, n-C14:1) -> Phosphatidylglycerol (ditetradec-7-enoyl, n-C14:1) + hydrogenphosphate | cytoplasm | 3.1.3.27 | Hafnia_alvei_HUMV_5920__.RAST.CDS.2422 or Hafnia_alvei_HUMV_5920__.RAST.CDS.3043 | -
Phosphatidylserine syntase (n-C14:1) | CDP-1,2-ditetradec-7-enoylglycerol + L-serine -> CMP + proton + phosphatidylserine (ditetradec-7-enoyl, n-C14:1) | cytoplasm | 2.7.8.8 | Hafnia_alvei_HUMV_5920__.RAST.CDS.2074 | -
Phosphatidylserine decarboxylase (n-C14:1) | proton + phosphatidylserine (ditetradec-7-enoyl, n-C14:1) -> Carbon dioxide + phosphatidylethanolamine (ditetradec-7-enoyl, n-C14:1) | cytoplasm | 4.1.1.65 | Hafnia_alvei_HUMV_5920__.RAST.CDS.930 | -
Lysophospholipase L1 (2-acylglycerophosphotidate, n-C14:1) | 1-tetradec-7-enoyl-sn-glycerol 3-phosphate + Water -> Glycerol 3-phosphate + proton + tetradecenoate (n-C14:1) | cytoplasm | 3.1.1.5 | Hafnia_alvei_HUMV_5920__.RAST.CDS.1584 | -
glycerol-3-phosphate acyltransferase (C16:0) | Glycerol 3-phosphate + Palmitoyl-ACP (n-C16:0ACP) -> 1-hexadecanoyl-sn-glycerol 3-phosphate + acyl carrier protein | cytoplasm | 2.3.1.15 | Hafnia_alvei_HUMV_5920__.RAST.CDS.1046 or (Hafnia_alvei_HUMV_5920__.RAST.CDS.799 and Hafnia_alvei_HUMV_5920__.RAST.CDS.3029) | -
palmitoyl-1-acylglycerol-3-phosphate O-acyltransferase | 1-hexadecanoyl-sn-glycerol 3-phosphate + Palmitoyl-CoA (n-C16:0CoA) -> Coenzyme A + 1,2-dihexadecanoyl-sn-glycerol 3-phosphate | cytoplasm | 2.3.1.51 | Hafnia_alvei_HUMV_5920__.RAST.CDS.1066 | -
CDP-diacylglycerol synthetase (n-C16:0) | CTP + proton + 1,2-dihexadecanoyl-sn-glycerol 3-phosphate -> CDP-1,2-dihexadecanoylglycerol + Diphosphate | cytoplasm | 2.7.7.41 | Hafnia_alvei_HUMV_5920__.RAST.CDS.2280 | -
CDP-Diacylglycerol pyrophostatase (n-C16:0) | CDP-1,2-dihexadecanoylglycerol + Water -> CMP + 2 proton + 1,2-dihexadecanoyl-sn-glycerol 3-phosphate | cytoplasm | 3.6.1.26 | Hafnia_alvei_HUMV_5920__.RAST.CDS.2500 or Hafnia_alvei_HUMV_5920__.RAST.CDS.1552 | -
Phosphatidylglycerol synthase (n-C16:0) | CDP-1,2-dihexadecanoylglycerol + Glycerol 3-phosphate -> CMP + proton + Phosphatidylglycerophosphate (dihexadecanoyl, n-C16:0) | cytoplasm | 2.7.8.5 | Hafnia_alvei_HUMV_5920__.RAST.CDS.4009 | -
phosphatidylglycerol phosphate phosphatase (n-C16:0) | Water + Phosphatidylglycerophosphate (dihexadecanoyl, n-C16:0) -> Phosphatidylglycerol (dihexadecanoyl, n-C16:0) + hydrogenphosphate | cytoplasm | 3.1.3.27 | Hafnia_alvei_HUMV_5920__.RAST.CDS.2422 or Hafnia_alvei_HUMV_5920__.RAST.CDS.3043 | -
Phosphatidylserine syntase (n-C16:0) | CDP-1,2-dihexadecanoylglycerol + L-serine -> CMP + proton + phosphatidylserine (dihexadecanoyl, n-C16:0) | cytoplasm | 2.7.8.8 | Hafnia_alvei_HUMV_5920__.RAST.CDS.2074 | -
Phosphatidylserine decarboxylase (n-C16:0) | proton + phosphatidylserine (dihexadecanoyl, n-C16:0) -> Carbon dioxide + phosphatidylethanolamine (dihexadecanoyl, n-C16:0) | cytoplasm | 4.1.1.65 | Hafnia_alvei_HUMV_5920__.RAST.CDS.930 | -
1-hexadecanoyl-sn-glycerol 3-phosphate O-acyltransferase (n-C16:0) | 1-hexadecanoyl-sn-glycerol 3-phosphate + Palmitoyl-ACP (n-C16:0ACP) -> acyl carrier protein + 1,2-dihexadecanoyl-sn-glycerol 3-phosphate | cytoplasm | 2.3.1.51 | Hafnia_alvei_HUMV_5920__.RAST.CDS.1066 | -
Lysophospholipase L1 (2-acylglycerophosphotidate, n-C16:0) | 1-hexadecanoyl-sn-glycerol 3-phosphate + Water -> Glycerol 3-phosphate + proton + Hexadecanoate (n-C16:0) | cytoplasm | 3.1.1.5 | Hafnia_alvei_HUMV_5920__.RAST.CDS.1584 | -
glycerol-3-phosphate acyltransferase (C16:1) | Glycerol 3-phosphate + cis-hexadec-9-enoyl-[acyl-carrier protein] (n-C16:1) -> 1-hexadec-9-enoyl-sn-glycerol 3-phosphate + acyl carrier protein | cytoplasm | 2.3.1.15 | Hafnia_alvei_HUMV_5920__.RAST.CDS.1046 or (Hafnia_alvei_HUMV_5920__.RAST.CDS.3029 and Hafnia_alvei_HUMV_5920__.RAST.CDS.799) | -
1-hexadec-7-enoyl-sn-glycerol 3-phosphate O-acyltransferase (n-C16:1) | 1-hexadec-9-enoyl-sn-glycerol 3-phosphate + cis-hexadec-9-enoyl-[acyl-carrier protein] (n-C16:1) -> acyl carrier protein + 1,2-dihexadec-9-enoyl-sn-glycerol 3-phosphate | cytoplasm | 2.3.1.51 | Hafnia_alvei_HUMV_5920__.RAST.CDS.1066 | -
CDP-diacylglycerol synthetase (n-C16:1) | CTP + proton + 1,2-dihexadec-9-enoyl-sn-glycerol 3-phosphate -> CDP-1,2-dihexadec-9-enoylglycerol + Diphosphate | cytoplasm | 2.7.7.41 | Hafnia_alvei_HUMV_5920__.RAST.CDS.2280 | -
CDP-Diacylglycerol pyrophostatase (n-C16:1) | CDP-1,2-dihexadec-9-enoylglycerol + Water -> CMP + 2 proton + 1,2-dihexadec-9-enoyl-sn-glycerol 3-phosphate | cytoplasm | 3.6.1.26 | Hafnia_alvei_HUMV_5920__.RAST.CDS.1552 or Hafnia_alvei_HUMV_5920__.RAST.CDS.2500 | -
Phosphatidylglycerol synthase (n-C16:1) | CDP-1,2-dihexadec-9-enoylglycerol + Glycerol 3-phosphate -> CMP + proton + Phosphatidylglycerophosphate (dihexadec-9-enoyl, n-C16:1) | cytoplasm | 2.7.8.5 | Hafnia_alvei_HUMV_5920__.RAST.CDS.4009 | -
phosphatidylglycerol phosphate phosphatase (n-C16:1) | Water + Phosphatidylglycerophosphate (dihexadec-9-enoyl, n-C16:1) -> Phosphatidylglycerol (dihexadec-9-enoyl, n-C16:1) + hydrogenphosphate | cytoplasm | 3.1.3.27 | Hafnia_alvei_HUMV_5920__.RAST.CDS.2422 or Hafnia_alvei_HUMV_5920__.RAST.CDS.3043 | -
Phosphatidylserine syntase (n-C16:1) | CDP-1,2-dihexadec-9-enoylglycerol + L-serine -> CMP + proton + phosphatidylserine (dihexadec-9-enoyl, n-C16:1) | cytoplasm | 2.7.8.8 | Hafnia_alvei_HUMV_5920__.RAST.CDS.2074 | -
Phosphatidylserine decarboxylase (n-C16:1) | proton + phosphatidylserine (dihexadec-9-enoyl, n-C16:1) -> Carbon dioxide + phosphatidylethanolamine (dihexadec-9enoyl, n-C16:1) | cytoplasm | 4.1.1.65 | Hafnia_alvei_HUMV_5920__.RAST.CDS.930 | -
Lysophospholipase L1 (2-acylglycerophosphotidate, n-C16:1) | 1-hexadec-9-enoyl-sn-glycerol 3-phosphate + Water -> Glycerol 3-phosphate + proton + Hexadecenoate (n-C16:1) | cytoplasm | 3.1.1.5 | Hafnia_alvei_HUMV_5920__.RAST.CDS.1584 | -
glycerol-3-phosphate acyltransferase (C18:0) | Glycerol 3-phosphate + Octadecanoyl-ACP (n-C18:0ACP) -> 1-octadecanoyl-sn-glycerol 3-phosphate + acyl carrier protein | cytoplasm | 2.3.1.15 | Hafnia_alvei_HUMV_5920__.RAST.CDS.1046 or (Hafnia_alvei_HUMV_5920__.RAST.CDS.799 and Hafnia_alvei_HUMV_5920__.RAST.CDS.3029) | -
stearoyl-1-acylglycerol-3-phosphate O-acyltransferase | 1-octadecanoyl-sn-glycerol 3-phosphate + Stearoyl-CoA (n-C18:0CoA) -> Coenzyme A + 1,2-dioctadecanoyl-sn-glycerol 3-phosphate | cytoplasm | 2.3.1.51 | Hafnia_alvei_HUMV_5920__.RAST.CDS.1066 | -
CDP-diacylglycerol synthetase (n-C18:0) | CTP + proton + 1,2-dioctadecanoyl-sn-glycerol 3-phosphate -> CDP-1,2-dioctadecanoylglycerol + Diphosphate | cytoplasm | 2.7.7.41 | Hafnia_alvei_HUMV_5920__.RAST.CDS.2280 | -
CDP-Diacylglycerol pyrophostatase (n-C18:0) | CDP-1,2-dioctadecanoylglycerol + Water -> CMP + 2 proton + 1,2-dioctadecanoyl-sn-glycerol 3-phosphate | cytoplasm | 3.6.1.26 | Hafnia_alvei_HUMV_5920__.RAST.CDS.2500 or Hafnia_alvei_HUMV_5920__.RAST.CDS.1552 | -
Phosphatidylglycerol synthase (n-C18:0) | CDP-1,2-dioctadecanoylglycerol + Glycerol 3-phosphate -> CMP + proton + Phosphatidylglycerophosphate (dioctadecanoyl, n-C18:0) | cytoplasm | 2.7.8.5 | Hafnia_alvei_HUMV_5920__.RAST.CDS.4009 | -
phosphatidylglycerol phosphate phosphatase (n-C18:0) | Water + Phosphatidylglycerophosphate (dioctadecanoyl, n-C18:0) -> Phosphatidylglycerol (dioctadecanoyl, n-C18:0) + hydrogenphosphate | cytoplasm | 3.1.3.27 | Hafnia_alvei_HUMV_5920__.RAST.CDS.2422 or Hafnia_alvei_HUMV_5920__.RAST.CDS.3043 | -
Phosphatidylserine syntase (n-C18:0) | CDP-1,2-dioctadecanoylglycerol + L-serine -> CMP + proton + phosphatidylserine (dioctadecanoyl, n-C18:0) | cytoplasm | 2.7.8.8 | Hafnia_alvei_HUMV_5920__.RAST.CDS.2074 | -
Phosphatidylserine decarboxylase (n-C18:0) | proton + phosphatidylserine (dioctadecanoyl, n-C18:0) -> Carbon dioxide + phosphatidylethanolamine (dioctadecanoyl, n-C18:0) | cytoplasm | 4.1.1.65 | Hafnia_alvei_HUMV_5920__.RAST.CDS.930 | -
1-octadecanoyl-sn-glycerol 3-phosphate O-acyltransferase (n-C18:0) | 1-octadecanoyl-sn-glycerol 3-phosphate + Octadecanoyl-ACP (n-C18:0ACP) -> acyl carrier protein + 1,2-dioctadecanoyl-sn-glycerol 3-phosphate | cytoplasm | 2.3.1.51 | Hafnia_alvei_HUMV_5920__.RAST.CDS.1066 | -
Lysophospholipase L1 (2-acylglycerophosphotidate, n-C18:0) | 1-octadecanoyl-sn-glycerol 3-phosphate + Water -> Glycerol 3-phosphate + proton + octadecanoate (n-C18:0) | cytoplasm | 3.1.1.5 | Hafnia_alvei_HUMV_5920__.RAST.CDS.1584 | -
glycerol-3-phosphate acyltransferase (C18:1) | Glycerol 3-phosphate + cis-octadec-11-enoyl-[acyl-carrier protein] (n-C18:1) -> 1-octadec-11-enoyl-sn-glycerol 3-phosphate + acyl carrier protein | cytoplasm | 2.3.1.15 | Hafnia_alvei_HUMV_5920__.RAST.CDS.1046 or (Hafnia_alvei_HUMV_5920__.RAST.CDS.3029 and Hafnia_alvei_HUMV_5920__.RAST.CDS.799) | -
1-octadec-7-enoyl-sn-glycerol 3-phosphate O-acyltransferase (n-C18:1) | 1-octadec-11-enoyl-sn-glycerol 3-phosphate + cis-octadec-11-enoyl-[acyl-carrier protein] (n-C18:1) -> acyl carrier protein + 1,2-dioctadec-11-enoyl-sn-glycerol 3-phosphate | cytoplasm | 2.3.1.51 | Hafnia_alvei_HUMV_5920__.RAST.CDS.1066 | -
CDP-diacylglycerol synthetase (n-C18:1) | CTP + proton + 1,2-dioctadec-11-enoyl-sn-glycerol 3-phosphate -> CDP-1,2-dioctadec-11-enoylglycerol + Diphosphate | cytoplasm | 2.7.7.41 | Hafnia_alvei_HUMV_5920__.RAST.CDS.2280 | -
CDP-Diacylglycerol pyrophostatase (n-C18:1) | CDP-1,2-dioctadec-11-enoylglycerol + Water -> CMP + 2 proton + 1,2-dioctadec-11-enoyl-sn-glycerol 3-phosphate | cytoplasm | 3.6.1.26 | Hafnia_alvei_HUMV_5920__.RAST.CDS.2500 or Hafnia_alvei_HUMV_5920__.RAST.CDS.1552 | -
Phosphatidylglycerol synthase (n-C18:1) | CDP-1,2-dioctadec-11-enoylglycerol + Glycerol 3-phosphate -> CMP + proton + Phosphatidylglycerophosphate (dioctadec-11-enoyl, n-C18:1) | cytoplasm | 2.7.8.5 | Hafnia_alvei_HUMV_5920__.RAST.CDS.4009 | -
phosphatidylglycerol phosphate phosphatase (n-C18:1) | Water + Phosphatidylglycerophosphate (dioctadec-11-enoyl, n-C18:1) -> Phosphatidylglycerol (dioctadec-11-enoyl, n-C18:1) + hydrogenphosphate | cytoplasm | 3.1.3.27 | Hafnia_alvei_HUMV_5920__.RAST.CDS.2422 or Hafnia_alvei_HUMV_5920__.RAST.CDS.3043 | -
Phosphatidylserine syntase (n-C18:1) | CDP-1,2-dioctadec-11-enoylglycerol + L-serine -> CMP + proton + phosphatidylserine (dioctadec-11-enoyl, n-C18:1) | cytoplasm | 2.7.8.8 | Hafnia_alvei_HUMV_5920__.RAST.CDS.2074 | -
Phosphatidylserine decarboxylase (n-C18:1) | proton + phosphatidylserine (dioctadec-11-enoyl, n-C18:1) -> Carbon dioxide + phosphatidylethanolamine (dioctadec-11-enoyl, n-C18:1) | cytoplasm | 4.1.1.65 | Hafnia_alvei_HUMV_5920__.RAST.CDS.930 | -
Lysophospholipase L1 (2-acylglycerophosphotidate, n-C18:1) | 1-octadec-11-enoyl-sn-glycerol 3-phosphate + Water -> Glycerol 3-phosphate + proton + octadecenoate (n-C18:1) | cytoplasm | 3.1.1.5 | Hafnia_alvei_HUMV_5920__.RAST.CDS.1584 | -
anteisopentadecanoyl-glycerol-3-phosphate O-acyltransferase | fa4coa,Anteiso-C15:0 CoA Anteisopentadecanoyl-CoA + Glycerol 3-phosphate + proton -> 1-anteisopentadecanoyl-sn-glycerol 3-phosphate (12-methyl-tetradecanoyl, anteiso-C15) + Coenzyme A | cytoplasm | 2.3.1.15 | Hafnia_alvei_HUMV_5920__.RAST.CDS.1046 or (Hafnia_alvei_HUMV_5920__.RAST.CDS.3029 and Hafnia_alvei_HUMV_5920__.RAST.CDS.799) | -
anteisopentadecanoyl-1-acylglycerol-3-phosphate O-acyltransferase | 1-anteisopentadecanoyl-sn-glycerol 3-phosphate (12-methyl-tetradecanoyl, anteiso-C15) + fa4coa,Anteiso-C15:0 CoA Anteisopentadecanoyl-CoA -> Coenzyme A + proton + 1,2-dianteisopentadecanoyl-sn-glycerol 3-phosphate (12-methyl-tetradecanoyl, anteiso-C15) | cytoplasm | 2.3.1.51 | Hafnia_alvei_HUMV_5920__.RAST.CDS.1066 | -
anteisopentadecanoyl-phosphatidate cytidylyltransferase | CTP + proton + 1,2-dianteisopentadecanoyl-sn-glycerol 3-phosphate (12-methyl-tetradecanoyl, anteiso-C15) -> CDP-1,2-dianteisopentadecanoylglycerol (12-methyl-tetradecanoyl, anteiso-C15) + Diphosphate | cytoplasm | 2.7.7.41 | Hafnia_alvei_HUMV_5920__.RAST.CDS.2280 | -
anteisopentadecanoyl-CDPdiacylglycerolsn-glycerol-3-phosphate 3-phosphatidyltransferase | CDP-1,2-dianteisopentadecanoylglycerol (12-methyl-tetradecanoyl, anteiso-C15) + Glycerol 3-phosphate -> CMP + proton + Phosphatidylglycerophosphate (12-methyl-tetradecanoyl, anteiso-C15) | cytoplasm | 2.7.8.5 | Hafnia_alvei_HUMV_5920__.RAST.CDS.4009 | -
anteisopentadecanoyl-Phosphatidylglycerophosphate phosphohydrolase | Water + Phosphatidylglycerophosphate (12-methyl-tetradecanoyl, anteiso-C15) -> Phosphatidylglycerol (12-methyl-tetradecanoyl, anteiso-C15) + hydrogenphosphate | cytoplasm | 3.1.3.27 | Hafnia_alvei_HUMV_5920__.RAST.CDS.2422 or Hafnia_alvei_HUMV_5920__.RAST.CDS.3043 | -
anteisopentadecanoyl-CDPdiacylglycerol-serine O-phosphatidyltransferase | CDP-1,2-dianteisopentadecanoylglycerol (12-methyl-tetradecanoyl, anteiso-C15) + L-serine -> CMP + proton + Phosphatidylserine (12-methyl-tetradecanoyl, anteiso-C15) | cytoplasm | 2.7.8.8 | Hafnia_alvei_HUMV_5920__.RAST.CDS.2074 | -
anteisopentadecanoyl-phosphatidylserine decarboxylase | proton + Phosphatidylserine (12-methyl-tetradecanoyl, anteiso-C15) -> Carbon dioxide + Phosphatidylethanolamine (12-methyl-tetradecanoyl, anteiso-C15) | cytoplasm | 4.1.1.65 | Hafnia_alvei_HUMV_5920__.RAST.CDS.930 | -
anteisoheptadecanoyl-glycerol-3-phosphate O-acyltransferase | fa12coa,Anteiso-C17:0 CoA Anteisoheptadecanoyl-CoA + Glycerol 3-phosphate -> 1-anteisoheptadecanoyl-sn-glycerol 3-phosphate (14-methyl-hexadecanoyl, anteiso-C17) + Coenzyme A | cytoplasm | 2.3.1.15 | Hafnia_alvei_HUMV_5920__.RAST.CDS.1046 or (Hafnia_alvei_HUMV_5920__.RAST.CDS.799 and Hafnia_alvei_HUMV_5920__.RAST.CDS.3029) | -
anteisoheptadecanoyl-1-acylglycerol-3-phosphate O-acyltransferase | 1-anteisoheptadecanoyl-sn-glycerol 3-phosphate (14-methyl-hexadecanoyl, anteiso-C17) + fa12coa,Anteiso-C17:0 CoA Anteisoheptadecanoyl-CoA -> Coenzyme A + 1,2-dianteisoheptadecanoyl-sn-glycerol 3-phosphate (14-methyl-hexadecanoyl, anteiso-C17) | cytoplasm | 2.3.1.51 | Hafnia_alvei_HUMV_5920__.RAST.CDS.1066 | -

Subsystem: Glycerophospholipid metabolism